Pentose phosphate pathway in Blastochloris sulfoviridis

Class: Carbohydrate degradation. Proteins placed by automatic annotation (unreviewed entries).

Sub-pathway: D-ribose 5-phosphate from D-ribulose 5-phosphate (non-oxidative stage)
Step 1 of 1: ribose-5-phosphate isomerase (EC 5.3.1.6). Genes: rpiA (F1193_10580, A0A5M6HX99)
  aldehydo-D-ribose 5-phosphate = D-ribulose 5-phosphate [RHEA:14657]
